Pathway: Cationic antimicrobial peptide (CAMP) resistance - Thermus sp. CCB_US3_UF1
KEGG pathway thc01503
Organism: Thermus sp. CCB_US3_UF1 (Prokaryotes > Bacteria > Deinococcota > Thermus)
Derived from the reference map by orthology, which does not show that the pathway is active here.
Class: Human Diseases > Drug resistance: antimicrobial

Cationic antimicrobial peptides (CAMPs) play an important role in host defense against microbial infection and are key components of the innate immune response. These are found among all classes of life ranging from prokaryotes to humans. In addition to the natural peptides, thousands of synthetic variants have been produced. CAMPs weaken the integrity of the bacterial inner and outer membranes and subsequently kill bacterial cells. On the other hand, bacteria have developed a number of mechanisms against CAMPs. These resistance mechanisms include decreased affinity to CAMPs by substitution of anionic cell surface constituents with cationic molecules; biosynthesis and crosslinking of cell envelope components; external trapping mechanisms that bind or neutralize the CAMPs by direct secretion of proteins, or the release of CAMPs binding molecules from the host cell surface; membrane efflux pumps; and production of peptidases.

## Interactions and regulation (reference wiring, genes placed by orthology)
* Key: -> activation, -| inhibition, => induced expression, =| repressed expression, --- binding, -+- dissociation, ..> indirect effect, -/- lost interaction, ... state change.
* TCCBUS3UF1_14780 [acrA] --- TCCBUS3UF1_14790 [acrB]
* the complex of TCCBUS3UF1_14780 [acrA] + TCCBUS3UF1_14790 [acrB] --- TCCBUS3UF1_14760 [tolC]

## Genes
* TCCBUS3UF1_6430: N-acetylmuramoyl-L-alanine amidase [K01448; EC 3.5.1.28]
* TCCBUS3UF1_6830: Periplasmic serine protease [K04771; EC 3.4.21.107]
* TCCBUS3UF1_14780: hypothetical protein [K03585]
* TCCBUS3UF1_14790: Acriflavin resistance protein [K18138]
* TCCBUS3UF1_14760: hypothetical protein [K12340]
